A KEGG organism pathway
Organism: Streptomyces lunaelactis (Prokaryotes > Bacteria > Actinomycetota > Streptomyces)
Derived from the reference map by orthology, which does not show that the pathway is active here.

## Reaction sequence 1 (genes listed for only part of it)
1) Phenylacetic acid => Phenylacetyl-CoA. ATP + Phenylacetic acid + CoA <=> AMP + Diphosphate + Phenylacetyl-CoA (R02539, EC 6.2.1.30). Catalysed by phenylacetate-CoA ligase: paaF (SLUN_03060).
2) Phenylacetyl-CoA => 2-(1,2-Epoxy-1,2-dihydrophenyl)acetyl-CoA. Phenylacetyl-CoA + Oxygen + NADPH + H+ <=> 2-(1,2-Epoxy-1,2-dihydrophenyl)acetyl-CoA + H2O + NADP+ (R09838, EC 1.14.13.149). Catalysed by ring-1,2-phenylacetyl-CoA epoxidase subunit PaaA: SLUN_20240; ring-1,2-phenylacetyl-CoA epoxidase subunit PaaB: SLUN_20235; ring-1,2-phenylacetyl-CoA epoxidase subunit PaaC: paaI (SLUN_20230); ring-1,2-phenylacetyl-CoA epoxidase subunit PaaD: paaJ (SLUN_20225); ring-1,2-phenylacetyl-CoA epoxidase subunit PaaE: SLUN_20220.
3) 2-(1,2-Epoxy-1,2-dihydrophenyl)acetyl-CoA <=> 2-Oxepin-2(3H)-ylideneacetyl-CoA (R09837, EC 5.3.3.18). Catalysed by 2-(1,2-epoxy-1,2-dihydrophenyl)acetyl-CoA isomerase: SLUN_17215, SLUN_26075.
4) 2-Oxepin-2(3H)-ylideneacetyl-CoA => 3-Oxo-5,6-dehydrosuberyl-CoA semialdehyde. Reaction R09836. No gene is listed for this step.
5) 3-Oxo-5,6-dehydrosuberyl-CoA semialdehyde => 3-Oxo-5,6-dehydrosuberyl-CoA. Reaction R09820. No gene is listed for this step.
6) 3-Oxo-5,6-dehydrosuberyl-CoA => 5-Carboxy-2-pentenoyl-CoA. 3-Oxo-5,6-dehydrosuberyl-CoA + CoA <=> 5-Carboxy-2-pentenoyl-CoA + Acetyl-CoA (R09839, EC 2.3.1.223). Catalysed by 2-(1,2-epoxy-1,2-dihydrophenyl)acetyl-CoA isomerase: SLUN_17215, SLUN_26075.
7) 5-Carboxy-2-pentenoyl-CoA => (3S)-3-Hydroxyadipyl-CoA. 5-Carboxy-2-pentenoyl-CoA + H2O <=> (3S)-3-Hydroxyadipyl-CoA (R06942, EC 4.2.1.17). Catalysed by enoyl-CoA hydratase: SLUN_27680.
8) (3S)-3-Hydroxyadipyl-CoA => 3-Oxoadipyl-CoA. (3S)-3-Hydroxyadipyl-CoA + NAD+ <=> 3-Oxoadipyl-CoA + NADH + H+ (R06941, EC 1.1.1.157). Catalysed by 3-hydroxybutyryl-CoA dehydrogenase: SLUN_07315, SLUN_20265, SLUN_27175, SLUN_32585, SLUN_37220.
9) 3-Oxoadipyl-CoA => Succinyl-CoA. Reaction R00829. No gene is listed for this step.

## Further reactions
  trans-Cinnamate => cis-3-(3-Carboxyethenyl)-3,5-cyclohexadiene-1,2-diol. trans-Cinnamate + Oxygen + NADH + H+ <=> cis-3-(3-Carboxyethenyl)-3,5-cyclohexadiene-1,2-diol + NAD+ (R06783, EC 1.14.12.19). Catalysed by 3-phenylpropionate/trans-cinnamate dioxygenase ferredoxin reductase component: SLUN_10330, SLUN_12550; 3-phenylpropionate/trans-cinnamate dioxygenase ferredoxin component: SLUN_09225, SLUN_37320.
  Phenylpropanoate => cis-3-(Carboxy-ethyl)-3,5-cyclo-hexadiene-1,2-diol. Phenylpropanoate + Oxygen + NADH + H+ <=> cis-3-(Carboxy-ethyl)-3,5-cyclo-hexadiene-1,2-diol + NAD+ (R06782, EC 1.14.12.19). Catalysed by 3-phenylpropionate/trans-cinnamate dioxygenase ferredoxin reductase component: SLUN_10330, SLUN_12550; 3-phenylpropionate/trans-cinnamate dioxygenase ferredoxin component: SLUN_09225, SLUN_37320.
  Phenylpyruvate <=> L-Phenylalanine. L-Phenylalanine + 2-Oxoglutarate <=> Phenylpyruvate + L-Glutamate (R00694, EC 2.6.1.1, 2.6.1.9). Catalysed by aspartate aminotransferase: SLUN_23745; histidinol-phosphate aminotransferase: SLUN_08990, SLUN_10040, hisC (SLUN_19685).
  Phenylpyruvate => 2-Hydroxyphenylacetate. Phenylpyruvate + Oxygen <=> 2-Hydroxyphenylacetate + CO2 (R01372, EC 1.13.11.27). Catalysed by 4-hydroxyphenylpyruvate dioxygenase: hppD (SLUN_15010).
  2-Phenylacetamide => Phenylacetic acid. 2-Phenylacetamide + H2O <=> Phenylacetic acid + Ammonia (R02540, EC 3.5.1.4). Catalysed by amidase: SLUN_04515, SLUN_13365, SLUN_32370.
  L-Phenylalanine => 2-Phenylacetamide. L-Phenylalanine + Oxygen <=> 2-Phenylacetamide + CO2 (R00698, EC 1.11.1.21). Catalysed by catalase-peroxidase: katG (SLUN_02000).

## Other genes on the map
  SLUN_29655: flavin-binding oxidoreductase [K29126; EC 1.4.3.11]

Name of this pathway: Phenylalanine metabolism - Streptomyces lunaelactis
KEGG pathway slk00360
Class: Metabolism > Amino acid metabolism
